Peptidoglycan recycling in Massilia eburnea

Class: Cell wall biogenesis. Proteins placed by automatic annotation (unreviewed entries).

Member: anhydro-N-acetylmuramic acid kinase (EC 2.7.1.170). Genes: anmK (GM658_16390, A0A6L6QJ15)
  1,6-anhydro-N-acetyl-beta-muramate + ATP + H2O = N-acetyl-D-muramate 6-phosphate + ADP + H(+) [RHEA:24952]
Member: N-acetylmuramic acid 6-phosphate etherase (EC 4.2.1.126). Genes: murQ (GM658_20250, A0A6L6QMZ8)
  N-acetyl-D-muramate 6-phosphate + H2O = N-acetyl-D-glucosamine 6-phosphate + (R)-lactate [RHEA:26410]
Member: UDP-N-acetylmuramate L-alanyl-gamma-D-glutamyl-meso-2,6-diaminoheptanedioate ligase (EC 6.3.2.45). Genes: mpl (GM658_06795, A0A6L6QDQ7)
  UDP-N-acetyl-alpha-D-muramate + L-alanyl-gamma-D-glutamyl-meso-2,6-diaminopimelate + ATP = UDP-N-acetyl-alpha-D-muramoyl-L-alanyl-gamma-D-glutamyl-meso-2,6-diaminopimelate + ADP + phosphate + H(+) [RHEA:29563]
